FAD biosynthesis in Albibacterium bauzanense

Class: Cofactor biosynthesis. Proteins placed by automatic annotation (unreviewed entries).

Sub-pathway: FAD from FMN
Step 1 of 1: FAD synthase (EC 2.7.7.2); riboflavin kinase (EC 2.7.1.26). Genes: C8N28_1271 (A0A4R1LV96)
  FMN + ATP + H(+) = FAD + diphosphate [RHEA:17237]
  riboflavin + ATP = FMN + ADP + H(+) [RHEA:14357]
